MapMan bin: Amino acid metabolism > degradation > threonine > threonine aldolase
Species: Lupinus albus
Database: MapMan bin assignment (PLAZA 5.0)
Identifier: 4.2.5.1
Parent bin: Amino acid metabolism > degradation > threonine

Genes assigned to this bin (3):
- Lalb_Chr02g0149081
- Lalb_Chr06g0168271
- Lalb_Chr21g0311171
